# Fluid shear stress and atherosclerosis - Piliocolobus tephrosceles (Ugandan red Colobus)
KEGG pathway pteh05418
Organism: Piliocolobus tephrosceles (Ugandan red Colobus) (Eukaryotes > Animals > Mammals > Primates)
Genes are placed on KEGG's reference pathway by orthology. The organism may not use every step.
Class: Human Diseases > Cardiovascular disease

Shear stress represents the frictional force that the flow of blood exerts at the endothelial surface of the vessel wall and plays a central role in vascular biology and contributes to the progress of atherosclerosis. Sustained laminar flow with high shear stress upregulates expressions of endothelial cell (EC) genes and proteins that are protective against atherosclerosis. The key shear stress-induced transcription factors that govern the expression of these genes are Kruppel-like factor 2 (KLF2) and nuclear factor erythroid 2-like 2 (Nrf2). On the other hand, disturbed flow with associated reciprocating, low shear stress generally upregulates the EC genes and proteins that promote oxidative and inflammatory states in the artery wall, resulting in atherogenesis. Important transcriptional events that reflect this condition of ECs in disturbed flow include the activation of activator protein 1 (AP-1) and nuclear factor kappaB (NF-kappaB).

Interactions and regulation (reference wiring, genes placed by orthology)
* Tetrahydrobiopterin is linked to NOS3 (relation type not given).
* NOS3 activates Nitric oxide.
* Heparan sulfate/Chondroitin sulfate/Hyaluronate binds GPC1 group (GPC1, SDC1, SDC2, SDC4).
* GPC1 group indirectly activates the complex of NOS3 + CAV1/CAV2/CAV3 + CALM3 group (CALM3, CALML6, CALM1, CALML4, CALM2, CALML3, CALML5, 111527468 [CALM], 111540495 [CALM], 111549204 [CALM], 111552555 [CALM], 111552915 [CALM], 111553144 [CALM], 111554058 [CALM]) + HSP90AA1 group (HSP90AA1, HSP90AB1, HSP90B1, 111549509 [HSP90A]).
* Calcium cation indirectly activates NOS3.
* KEAP1 dissociates from NFE2L2.
* NFE2L2 induces expression of HMOX1, GSTT2B group (GSTT2B, GSTO1, GSTO2, MGST3, GSTA4, MGST2, MGST1, GSTM4, GSTP1, 111522006 [GST], 111522013 [GST], 111534279 [GST], 111535138 [GST], 111536478 [GST], 111548322 [GST], 111549802 [GST], 111549804 [GST], 111549909 [GST], 111556009 [GST], 113219771 [GST], 113224602 [GST], 113224603 [GST], 113224604 [GST], 113224605 [GST], 113225053 [GST], 116418391 [GST]), NQO1, SQSTM1, TXN/TXN2, NOS3, NPPC, ASS1, THBD and PLAT.
* PECAM1 indirectly activates PIK3CA group (PIK3CA, PIK3CB, PIK3CD, PIK3R1, PIK3R3, PIK3R2).
* PIK3CA group indirectly activates AKT1/AKT3/AKT2 and ITGA2B/ITGAV/ITGB3.
* AKT1/AKT3/AKT2 activates NOS3 by phosphorylation.
* ITGA2B/ITGAV/ITGB3 activates SRC.
* SRC activates PTK2 by phosphorylation.
* PTK2 indirectly activates AKT1/AKT3/AKT2.
* PTK2 activates ARHGEF2.
* ARHGEF2 activates RHOA.
* RHOA activates ACTB group (ACTB, ACTG1, 111526135 [ACTB_G1], 111533492 [ACTB_G1], 111546247 [ACTB_G1], 111552124 [ACTB_G1], 113225257 [ACTB_G1]).
* The complex of CDH5 + KDR + CTNNB1 indirectly activates PRKAA2/PRKAA1 and PIK3CA group.
* MAP2K5 activates MAPK7 by phosphorylation.
* MAPK7 activates NFE2L2 by phosphorylation.
* MEF2A/MEF2C induces expression of KLF2.
* KLF2 induces expression of HMOX1, GSTT2B group, NQO1, SQSTM1, TXN/TXN2, NOS3, NPPC, ASS1, THBD and PLAT.
* KLF2 binds NFKB1/RELA.
* NFKB1/RELA induces expression of MMP2/MMP9, CTSL, 111526876 [CCL2], VCAM1, ICAM1, SELE, TNF, IL1A/IL1B, IFNG, PDGFA/PDGFB, EDN1 and VEGFA.
* NFE2L2 indirectly activates DUSP1.
* DUSP1 inhibits MAPK10/MAPK9/MAPK8 and MAPK12 group (MAPK12, MAPK14, MAPK13, MAPK11) by phosphorylation.
* MAPK12 group activates FOS/JUN by phosphorylation.
* FOS/JUN induces expression of MMP2/MMP9, CTSL, 111526876 [CCL2], VCAM1, ICAM1, SELE, TNF, IL1A/IL1B, IFNG, PDGFA/PDGFB, EDN1 and VEGFA.
* MAPK10/MAPK9/MAPK8 activates FOS/JUN by phosphorylation.
* The complex of CDH5 + PECAM1 + KDR indirectly activates ITGAV/ITGB3.
* ITGAV/ITGB3 indirectly activates NFKB1/RELA.
* TNFRSF1A indirectly activates MAP3K7 and MAP3K5.
* MAP3K7 activates CHUK/IKBKB by phosphorylation.
* CHUK/IKBKB indirectly activates NFKB1/RELA.
* MAP3K5 activates MAP2K4/MAP2K7 and MAP2K4/MAP2K6 by phosphorylation.
* MAP2K4/MAP2K6 activates MAPK12 group by phosphorylation.
* MAP2K4/MAP2K7 activates MAPK10/MAPK9/MAPK8 by phosphorylation.
* IL1R1/IL1R2 indirectly activates MAP3K7 and MAP3K5.
* TP53 binds SUMO2/113224972 [SUMO].
* BMP4 activates BMPR2 group (BMPR2, ACVR2A, ACVR2B, ACVR1, BMPR1A, BMPR1B).
* BMPR2 group indirectly activates the complex of NOX1 + CYBA + NCF1 + NCF2 + RAC1/RAC2/RAC3.
* The complex of NOX1 + CYBA + NCF1 + NCF2 + RAC1/RAC2/RAC3 indirectly activates Superoxide.
* Peroxynitrite indirectly activates PRKCZ.
* PRKCZ inhibits MAPK7 by phosphorylation.
* PRKCZ binds PIAS4.
* The complex of PIAS4 + PRKCZ activates the complex of TP53 + SUMO2/113224972 [SUMO].
* TP53 indirectly inhibits BCL2.

Genes
* NQO1 (111541411): NAD(P)H dehydrogenase [quinone] 1 isoform X1 [K00355; EC 1.6.5.2]
* HMOX1 (111549064): heme oxygenase 1 [K00510; EC 1.14.14.18]
* 111522006: glutathione S-transferase theta-4-like [K00799; EC 2.5.1.18]
* GSTT2B (111522012): glutathione S-transferase theta-2B [K00799; EC 2.5.1.18]
* 111522013: glutathione S-transferase theta-1 isoform X1 [K00799; EC 2.5.1.18]
* 111534279: glutathione S-transferase Mu 5 [K00799; EC 2.5.1.18]
* 111535138: glutathione S-transferase A1 [K00799; EC 2.5.1.18]
* 111536478: glutathione S-transferase omega-1-like isoform X1 [K00799; EC 2.5.1.18]
* GSTO1 (111538879): LOW QUALITY PROTEIN: glutathione S-transferase omega-1 [K00799; EC 2.5.1.18]
* GSTO2 (111538880): glutathione S-transferase omega-2 isoform X1 [K00799; EC 2.5.1.18]
* MGST3 (111539279): microsomal glutathione S-transferase 3 [K00799; EC 2.5.1.18]
* 111548322: glutathione S-transferase Mu 5-like [K00799; EC 2.5.1.18]
* GSTA4 (111549770): glutathione S-transferase A4 [K00799; EC 2.5.1.18]
* 111549802: LOW QUALITY PROTEIN: glutathione S-transferase A4-like [K00799; EC 2.5.1.18]
* 111549804: glutathione S-transferase A3 isoform X1 [K00799; EC 2.5.1.18]
* 111549909: glutathione S-transferase Mu 3-like [K00799; EC 2.5.1.18]
* MGST2 (111551904): microsomal glutathione S-transferase 2 isoform X1 [K00799; EC 2.5.1.18]
* MGST1 (111552074): microsomal glutathione S-transferase 1 isoform X1 [K00799; EC 2.5.1.18]
* GSTM4 (111556007): glutathione S-transferase Mu 1 isoform X1 [K00799; EC 2.5.1.18]
* 111556009: glutathione S-transferase Mu 3 isoform X1 [K00799; EC 2.5.1.18]
* 113219771: glutathione S-transferase theta-4 [K00799; EC 2.5.1.18]
* 113224602: glutathione S-transferase A1-like [K00799; EC 2.5.1.18]
* 113224603: glutathione S-transferase A1-like [K00799; EC 2.5.1.18]
* 113224604: glutathione S-transferase A1-like [K00799; EC 2.5.1.18]
* 113224605: glutathione S-transferase A1-like [K00799; EC 2.5.1.18]
* 113225053: glutathione S-transferase A5-like [K00799; EC 2.5.1.18]
* 116418391: glutathione S-transferase Mu 2 isoform X1 [K00799; EC 2.5.1.18]
* PIK3CA (111521403): phosphatidylinositol 4,5-bisphosphate 3-kinase catalytic subunit alpha isoform [K00922; EC 2.7.1.153]
* PIK3CB (111523340): phosphatidylinositol 4,5-bisphosphate 3-kinase catalytic subunit beta isoform [K00922; EC 2.7.1.153]
* PIK3CD (111544647): phosphatidylinositol 4,5-bisphosphate 3-kinase catalytic subunit delta isoform isoform X1 [K00922; EC 2.7.1.153]
* PLAT (111544095): tissue-type plasminogen activator [K01343; EC 3.4.21.68]
* CTSL (111554155): cathepsin L1 [K01365; EC 3.4.22.15]
* MMP2 (111541252): 72 kDa type IV collagenase isoform X1 [K01398; EC 3.4.24.24]
* MMP9 (111530012): matrix metalloproteinase-9 [K01403; EC 3.4.24.35]
* ASS1 (111545842): argininosuccinate synthase isoform X1 [K01940; EC 6.3.4.5]
* CTNNB1 (111555526): catenin beta-1 [K02105]
* BCL2 (111528437): apoptosis regulator Bcl-2 isoform X1 [K02161]
* CALM3 (111520111): calmodulin-3 isoform X2 [K02183]
* 111527468: calmodulin-like [K02183]
* CALML6 (111533474): calmodulin-like protein 6 [K02183]
* CALM1 (111538211): calmodulin-1 [K02183]
* 111540495: calmodulin [K02183]
* CALML4 (111548339): LOW QUALITY PROTEIN: calmodulin-like protein 4 [K02183]
* 111549204: calmodulin-alpha-like [K02183]
* CALM2 (111550424): calmodulin-2 [K02183]
* 111552555: calmodulin-like [K02183]
* 111552915: calmodulin-like [K02183]
* 111553144: calmodulin-alpha-like [K02183]
* 111554058: calmodulin-like [K02183]
* CALML3 (111554863): calmodulin-like protein 3 [K02183]
* CALML5 (111554874): calmodulin-like protein 5 [K02183]
* NFKB1 (111547971): nuclear factor NF-kappa-B p105 subunit isoform X1 [K02580]
* PIK3R1 (111539891): phosphatidylinositol 3-kinase regulatory subunit alpha isoform X1 [K02649]
* PIK3R3 (111548774): phosphatidylinositol 3-kinase regulatory subunit gamma [K02649]
* PIK3R2 (111554247): phosphatidylinositol 3-kinase regulatory subunit beta [K02649]
* TNF (111523940): tumor necrosis factor [K03156]
* TNFRSF1A (111555942): tumor necrosis factor receptor superfamily member 1A [K03158]
* TXN (111535862): thioredoxin [K03671]
* TXN2 (111549055): thioredoxin [K03671]
* THBD (111526269): thrombomodulin [K03907]
* HSP90AA1 (111538310): heat shock protein HSP 90-alpha [K04079]
* HSP90AB1 (111543094): heat shock protein HSP 90-beta [K04079]
* 111549509: LOW QUALITY PROTEIN: heat shock protein HSP 90-alpha-like [K04079]
* PDGFA (111523727): platelet-derived growth factor subunit A isoform X1 [K04359]
* FOS (111521118): proto-oncogene c-Fos [K04379]
* IL1A (111528223): interleukin-1 alpha [K04383]
* IL1R1 (111542169): interleukin-1 receptor type 1 isoform X1 [K04386]
* IL1R2 (111542170): interleukin-1 receptor type 2 isoform X1 [K04387]
* RAC1 (111530500): ras-related C3 botulinum toxin substrate 1 [K04392]
* MAP3K5 (111525521): mitogen-activated protein kinase kinase kinase 5 isoform X1 [K04426; EC 2.7.11.25]
* MAP3K7 (111538092): mitogen-activated protein kinase kinase kinase 7 isoform X1 [K04427; EC 2.7.11.25]
* MAP2K4 (111523480): dual specificity mitogen-activated protein kinase kinase 4 isoform X1 [K04430; EC 2.7.12.2]
* MAP2K7 (111522663): dual specificity mitogen-activated protein kinase kinase 7 isoform X1 [K04431; EC 2.7.12.2]
* MAP2K6 (111542478): dual specificity mitogen-activated protein kinase kinase 6 isoform X1 [K04433; EC 2.7.12.2]
* MAPK10 (111530867): mitogen-activated protein kinase 10 isoform X1 [K04440; EC 2.7.11.24]
* MAPK9 (111535725): mitogen-activated protein kinase 9 isoform X1 [K04440; EC 2.7.11.24]
* MAPK8 (111554538): mitogen-activated protein kinase 8 isoform X1 [K04440; EC 2.7.11.24]
* MAPK12 (111532954): mitogen-activated protein kinase 12 [K04441; EC 2.7.11.24]
* MAPK14 (111542972): mitogen-activated protein kinase 14 isoform X1 [K04441; EC 2.7.11.24]
* MAPK13 (111542973): mitogen-activated protein kinase 13 isoform X1 [K04441; EC 2.7.11.24]
* MAPK11 (111549140): mitogen-activated protein kinase 11 isoform X1 [K04441; EC 2.7.11.24]
* JUN (111523160): transcription factor AP-1 [K04448]
* TP53 (111527100): cellular tumor antigen p53 isoform X1 [K04451]
* MEF2C (111544469): myocyte-specific enhancer factor 2C isoform X1 [K04454]
* AKT1 (111538340): RAC-alpha serine/threonine-protein kinase [K04456; EC 2.7.11.1]
* AKT3 (111545216): RAC-gamma serine/threonine-protein kinase isoform X1 [K04456; EC 2.7.11.1]
* AKT2 (111554120): RAC-beta serine/threonine-protein kinase isoform X1 [K04456; EC 2.7.11.1]
* MAP2K5 (111548340): dual specificity mitogen-activated protein kinase kinase 5 isoform X2 [K04463; EC 2.7.12.2]
* MAPK7 (111528146): mitogen-activated protein kinase 7 isoform X1 [K04464; EC 2.7.11.24]
* CHUK (111538794): inhibitor of nuclear factor kappa-B kinase subunit alpha isoform X1 [K04467; EC 2.7.11.10]
* RHOA (111555593): transforming protein RhoA [K04513]
* IL1B (111528224): interleukin-1 beta [K04519]
* BMP4 (111555060): bone morphogenetic protein 4 [K04662]
* ACVR2A (111546133): activin receptor type-2A [K04670; EC 2.7.11.30]
* BMPR2 (111547374): bone morphogenetic protein receptor type-2 isoform X1 [K04671; EC 2.7.11.30]
* BMPR1A (111551985): bone morphogenetic protein receptor type-1A [K04673; EC 2.7.11.30]
* ACVR1 (111546097): activin receptor type-1 [K04675; EC 2.7.11.30]
* IFNG (111528616): interferon gamma [K04687]
* RELA (111522422): transcription factor p65 isoform X1 [K04735]
* TRPV4 (111541171): transient receptor potential cation channel subfamily V member 4 [K04973]
* KDR (111526494): vascular endothelial growth factor receptor 2 [K05098; EC 2.7.10.1]
* VEGFA (111543089): vascular endothelial growth factor A isoform X1 [K05448]
* NFE2L2 (111542762): nuclear factor erythroid 2-related factor 2 isoform X1 [K05638]
* 111526135: actin, cytoplasmic 2-like [K05692]
* ACTB (111530610): actin, cytoplasmic 1 [K05692]
* 111533492: actin, cytoplasmic 1 [K05692]
* ACTG1 (111542306): actin, cytoplasmic 2 [K05692]
* 111546247: actin, cytoplasmic 1-like [K05692]
* 111552124: actin, cytoplasmic 2 [K05692]
* 113225257: actin, cytoplasmic 2 [K05692]
* SRC (111553268): proto-oncogene tyrosine-protein kinase Src [K05704; EC 2.7.10.2]
* PTK2 (111553372): focal adhesion kinase 1 isoform X1 [K05725; EC 2.7.10.2]
* SDC1 (111554475): syndecan-1 [K06257]
* CAV1 (111553398): caveolin-1 isoform X1 [K06278]
* PECAM1 (111542530): platelet endothelial cell adhesion molecule isoform X1 [K06471]
* ITGA2B (111525821): integrin alpha-IIb [K06476]
* ITGAV (111542813): integrin alpha-V isoform X1 [K06487]
* ICAM1 (111527756): intercellular adhesion molecule 1 [K06490]
* ITGB3 (111526557): integrin beta-3 isoform X1 [K06493]
* SELE (111539320): E-selectin [K06494]
* VCAM1 (111525762): vascular cell adhesion protein 1 isoform X1 [K06527]
* CDH5 (111541311): cadherin-5 [K06533]
* PRKAA2 (111523274): 5'-AMP-activated protein kinase catalytic subunit alpha-2 isoform X1 [K07198; EC 2.7.11.31]
* PRKAA1 (111545491): 5'-AMP-activated protein kinase catalytic subunit alpha-1 isoform X1 [K07198; EC 2.7.11.31]
* IKBKB (111544093): inhibitor of nuclear factor kappa-B kinase subunit beta isoform X1 [K07209; EC 2.7.11.10]
* RAC2 (111549042): ras-related C3 botulinum toxin substrate 2 [K07860]
* RAC3 (111527658): ras-related C3 botulinum toxin substrate 3 isoform X2 [K07861]
* NOX1 (111536508): NADPH oxidase 1 isoform X1 [K08008]
* CYBA (111553835): cytochrome b-245 light chain [K08009]
* NCF2 (111536947): neutrophil cytosol factor 2 isoform X1 [K08010]
* NCF1 (111547038): neutrophil cytosol factor 1 isoform X1 [K08011]
* GPC1 (111553767): glypican 1 [K08107]
* MEF2A (111548398): myocyte-specific enhancer factor 2A isoform X1 [K09260]
* HSP90B1 (111524308): endoplasmin [K09487]
* KEAP1 (111527757): kelch-like ECH-associated protein 1 [K10456]
* SUMO2 (111534333): small ubiquitin-related modifier 2 [K12160]
* 113224972: small ubiquitin-related modifier 2 [K12160]
* NPPC (111527504): natriuretic peptide C [K12336]
* ARHGEF2 (113219538): Rho guanine nucleotide exchange factor 2 [K12791]
* CAV2 (111553423): caveolin-2 isoform X1 [K12958]
* CAV3 (111546899): caveolin-3 [K12959]
* NOS3 (111551457): nitric oxide synthase, endothelial isoform X1 [K13242; EC 1.14.13.39]
* BMPR1B (111527133): bone morphogenetic protein receptor type-1B [K13578; EC 2.7.11.30]
* ACVR2B (111555509): activin receptor type-2B [K13596; EC 2.7.11.30]
* SQSTM1 (111527434): sequestosome-1 isoform X1 [K14381]
* 111526876: C-C motif chemokine 2 isoform X1 [K14624]
* PIAS4 (111521986): E3 SUMO-protein ligase PIAS4 [K16065; EC 2.3.2.27]
* SDC2 (111520892): syndecan-2 [K16336]
* SDC4 (111553282): syndecan 4 [K16338]
* EDN1 (111521783): endothelin-1 [K16366]
* PDGFB (111549133): platelet-derived growth factor subunit B [K17386]
* KLF2 (111554221): Krueppel-like factor 2 [K17845]
* PRKCZ (111544572): protein kinase C zeta type isoform X1 [K18952; EC 2.7.11.13]
* DUSP1 (111547221): dual specificity protein phosphatase 1 [K21278; EC 3.1.3.16, 3.1.3.48]
* GSTP1 (111522339): glutathione S-transferase P [K23790; EC 2.5.1.18]
